Pyridoxal 5'-phosphate biosynthesis in Torulaspora globosa

Class: Cofactor biosynthesis. Proteins placed by automatic annotation (unreviewed entries).

Member: pyridoxal 5'-phosphate synthase (glutamine hydrolyzing) (EC 4.3.3.6). Genes: HG536_0A03960 (A0A7G3ZAP2), HG537_0A03910 (A0A7H9HJS8)
  aldehydo-D-ribose 5-phosphate + D-glyceraldehyde 3-phosphate + L-glutamine = pyridoxal 5'-phosphate + L-glutamate + phosphate + 3 H2O + H(+) [RHEA:31507]
